Archaeosine-tRNA biosynthesis in Halobellus limi

Class: tRNA modification. Proteins placed by automatic annotation (unreviewed entries).

Member: tRNA-guanine(15) transglycosylase (EC 2.4.2.48). Genes: tgtA (SAMN04488133_1139, A0A1H5W290)
  guanosine(15) in tRNA + 7-cyano-7-carbaguanine = 7-cyano-7-carbaguanosine(15) in tRNA + guanine [RHEA:43164]
Other members. Genes: SAMN04488133_1141 (A0A1H5W1H5)
